AGORA2 Ruminococcus gnavus ATCC 29149: Unassigned
Organism: Ruminococcus gnavus ATCC 29149
4 reactions and 6 genes.

- H+ + Oxaloacetate => CO2 + Pyruvate in the cytosol. Oxaloacetate Decarboxylase (EC 1.1.1.38, 1.1.1.40, 4.1.1.-, 4.1.1.3), encoded by 411470.6.peg.275 and 411470.6.peg.276 and 411470.6.peg.277.
- ATP + D-glycerate => 3-Phospho-D-glycerate + ADP + H+ in the cytosol. ATP:(R)-Glycerate 3-Phosphotransferase Ec:2.7.1.31, encoded by 411470.6.peg.3419 and 411470.6.peg.3420.
- Isocitrate + NADP+ <=> oxalatosuccinate(3-) + H+ + NADPH in the cytosol. Isocitrate:NADP+ Oxidoreductase (Decarboxylating) Ec:1.1.1.42, encoded by 411470.6.peg.490.
- oxalatosuccinate(3-) + H+ => 2-Oxoglutarate + CO2 in the cytosol. Oxalosuccinate:NADP+ Oxidoreductase (Decarboxylating) Ec:1.1.1.42, encoded by 411470.6.peg.490.